Urate degradation in Sterrhoptilus dennistouni

Class: Purine metabolism. Proteins placed by automatic annotation (unreviewed entries).

Sub-pathway: (S)-allantoin from urate
Step 1 of 3: factor independent urate hydroxylase (EC 1.7.3.3). Genes: Uox (STEDEN_R00243, A0A7K9S164)
  urate + O2 + H2O = 5-hydroxyisourate + H2O2 [RHEA:21368]
